Protein translocation > endoplasmic reticulum
Solanum lycopersicum, MapMan bin assignment (PLAZA 5.0)

Identifier: 23.3
Parent bin: Protein translocation
Child terms with annotated genes: Protein translocation > endoplasmic reticulum > co-translational insertion system (20); Protein translocation > endoplasmic reticulum > GET post-translational insertion system (8)

Protein translocation > endoplasmic reticulum > co-translational insertion system (20):
Solyc03g007610.4 LOC101248030 LOC101265358 SRP14 Solyc03g116810.4 LOC101245122 LOC101266797 LOC101262907 LOC101245632 LOC101255954 LOC101245529 LOC101268712 LOC101264998 LOC101245464 LOC101245021 LOC544156 LOC101259292 LOC101254464 Solyc10g044443.1 LOC101264634

Protein translocation > endoplasmic reticulum > GET post-translational insertion system (8):
- Solyc05g050490.4
- LOC101255862 (protein GET4)
- LOC101249310 (ATPase GET3A)
- LOC101252673 (protein GET1-like)
- LOC101266070 (ATPase GET3A)
- LOC101256829 (protein GET1)
- LOC101262234 (protein GET4)
- LOC101245907 (small glutamine-rich tetratricopeptide repeat-containing protein 2)
